Nucleotides in Shewanella baltica OS678
Subsystem of EMBL GEMs Shewanella baltica OS678, a genome-scale metabolic model of Shewanella baltica OS678. It holds 3 reactions and 3 genes.
The model file names no subsystems; reactions are grouped by the subsystem or pathway that their identifiers have in BiGG, VMH, KEGG or MetaCyc, so a group may be only a fragment of its pathway.

1. Adenylate kinase (CPK1)
   CMP + CTP <=> 2 CDP  (cytosol)
   Genes: adk

2. Adenylate kinase (CYTK2_1)
   CTP + DCMP <=> CDP + DCDP  (cytosol)
   Genes: adk

3. Sulfate adenylyltransferase (SADT), EC 2.7.7.4
   ATP + H+ + Sulfate => Adenosine 5'-phosphosulfate + Diphosphate  (cytosol)
   Genes: cysD and cysN